Spermidine biosynthesis in Mycobacterium pseudokansasii

Class: Amine and polyamine biosynthesis. Proteins placed by automatic annotation (unreviewed entries).

Sub-pathway: spermidine from putrescine
Step 1 of 1: spermidine synthase (EC 2.5.1.16). Genes: speE_1 (LAUMK142_02258, A0A498QQC8), ldc (LAUMK142_05645, A0A498R375)
  S-adenosyl 3-(methylsulfanyl)propylamine + putrescine = S-methyl-5'-thioadenosine + spermidine + H(+) [RHEA:12721]
